Tryptophan metabolism - Novosphingobium rhizosphaerae
KEGG pathway nrz00380
Organism: Novosphingobium rhizosphaerae (Prokaryotes > Bacteria > Alphaproteobacteria > Novosphingobium)
The steps and any description are KEGG's general ones. This genome's genes are matched to them by orthology.
Only part of this genome's gene assignments is listed here.
Class: Metabolism > Amino acid metabolism

## Reactions
- 2-Oxoadipate => Glutaryl-CoA. 2-Oxoadipate + CoA + NAD+ <=> Glutaryl-CoA + CO2 + NADH + H+ (R01933, EC 1.2.1.-). Catalysed by dihydrolipoyl dehydrogenase: lpdA (R9J51_09570), lpdA (R9J51_12525).
